A KEGG organism pathway
Organism: Actinomadura citrea (Prokaryotes > Bacteria > Actinomycetota > Actinomadura)
Derived from the reference map by orthology, which does not show that the pathway is active here.

Genes:
* ligD (OG979_01175): non-homologous end-joining DNA ligase [K01971; EC 6.5.1.1]
* ligD (OG979_09170): non-homologous end-joining DNA ligase [K01971; EC 6.5.1.1]
* ligD (OG979_09175): non-homologous end-joining DNA ligase [K01971; EC 6.5.1.1]

Name of this pathway: Non-homologous end-joining - Actinomadura citrea
KEGG pathway acir03450
Class: Genetic Information Processing > Replication and repair
